LPS O-antigen biosynthesis in Azotobacter chroococcum NCIMB 8003

Class: Bacterial outer membrane biogenesis. Proteins placed by automatic annotation (unreviewed entries).

Member: dTDP-4-dehydrorhamnose reductase (EC 1.1.1.133). Genes: Achr_34740 (A0A0C4WJS4), Achr_26680 (A0A0C4WNG5)
  dTDP-beta-L-rhamnose + NADP(+) = dTDP-4-dehydro-beta-L-rhamnose + NADPH + H(+) [RHEA:21796]
